Protein homeostasis > proteolysis > serine-type peptidase activities > S10-class serine carboxypeptidase (SCPL)
Utricularia gibba, MapMan bin assignment (PLAZA 5.0)

Identifier: 19.4.2.2
Parent bin: Protein homeostasis > proteolysis > serine-type peptidase activities

Genes assigned to this bin (33):
unitig_8.g4162, unitig_22.g6129, unitig_46.g18594, unitig_22.g6087, unitig_26.g10597, unitig_22.g6085, unitig_744.g24212, unitig_749.g13365, unitig_46.g18426, unitig_0.g2683, unitig_22.g6094, unitig_744.g24209, unitig_8.g4870, unitig_46.g18606, unitig_749.g13330, unitig_26.g10429, unitig_746.g26623, unitig_748.g7201, unitig_22.g6381, unitig_32.g11279, unitig_22.g6089, unitig_899.g15365, unitig_748.g8704, unitig_21.g20687, unitig_744.g24210,
unitig_8.g4869, unitig_699.g19974, unitig_744.g24208, unitig_22.g6086, unitig_699.g19798, unitig_21.g20717, unitig_744.g24211, unitig_744.g24213
